Pathway: DNA replication - Bacillus paralicheniformis
KEGG pathway blh03030
Organism: Bacillus paralicheniformis (Prokaryotes > Bacteria > Bacilli > Bacillus)
The steps and any description are KEGG's general ones. This genome's genes are matched to them by orthology.
Class: Genetic Information Processing > Replication and repair

A complex network of interacting proteins and enzymes is required for DNA replication. Generally, DNA replication follows a multistep enzymatic pathway. At the DNA replication fork, a DNA helicase (DnaB or MCM complex) precedes the DNA synthetic machinery and unwinds the duplex parental DNA in cooperation with the SSB or RPA. On the leading strand, replication occurs continuously in a 5 to 3 direction, whereas on the lagging strand, DNA replication occurs discontinuously by synthesis and joining of short Okazaki fragments. In prokaryotes, the leading strand replication apparatus consists of a DNA polymerase (pol III core), a sliding clamp (beta), and a clamp loader (gamma delta complex). The DNA primase (DnaG) is needed to form RNA primers. Normally, during replication of the lagging-strand DNA template, an RNA primer is removed either by an RNase H or by the 5 to 3 exonuclease activity of DNA pol I, and the DNA ligase joins the Okazaki fragments. In eukaryotes, three DNA polymerases (alpha, delta, and epsilon) have been identified. DNA primase forms a permanent complex with DNA polymerase alpha. PCNA and RFC function as a clamp and a clamp loader. FEN 1 and RNase H1 remove the RNA from the Okazaki fragments and DNA ligase I joins the DNA.

Genes:
* dnaE (BaLi_c31530): DNA polymerase 3 alpha subunit DnaE [K02337; EC 2.7.7.7]
* polC (BaLi_c19130): DNA polymerase 3 [K03763; EC 2.7.7.7]
* dnaX (BaLi_c00300): DNA polymerase 3 [K02343; EC 2.7.7.7]
* holB (BaLi_c00460): DNA polymerase 3 delta' subunit HolB [K02341; EC 2.7.7.7]
* holA (BaLi_c28330): DNA polymerase delta subunit HolA [K02340; EC 2.7.7.7]
* dnaN (BaLi_c00020): DNA polymerase 3 [K02338; EC 2.7.7.7]
* dnaC (BaLi_c43250): replicative DNA helicase DnaC [K02314; EC 5.6.2.3]
* dnaG (BaLi_c27940): DNA primase DnaG [K02316; EC 2.7.7.101]
* ssbB (BaLi_c38850): single-strand DNA-binding protein SsbB [K03111]
* ssbA (BaLi_c43440): single-strand DNA-binding protein SsbA [K03111]
* ypeP (BaLi_c24240): putative ribonuclease YpeP [K03469; EC 3.1.26.4]
* ypdQ (BaLi_c24260): ribonuclease H-like protein YpdQ [K03469; EC 3.1.26.4]
* rnhB (BaLi_c18590): ribonuclease HII [K03470; EC 3.1.26.4]
* rnhC (BaLi_c30910): ribonuclease HIII [K03471; EC 3.1.26.4]
* polA (BaLi_c31370): DNA polymerase I [K02335; EC 2.7.7.7]
* ligA (BaLi_c08050): DNA ligase LigA [K01972; EC 6.5.1.2]
